Pyridoxine 5'-phosphate biosynthesis in Bradyrhizobium commune

Class: Cofactor biosynthesis. Proteins placed by automatic annotation (unreviewed entries).

Sub-pathway: pyridoxine 5'-phosphate from D-erythrose 4-phosphate
Step 4 of 5: 4-hydroxythreonine-4-phosphate dehydrogenase (EC 1.1.1.262). Genes: pdxA (IC761_20745, A0A7S9D0I2)
  4-(phosphooxy)-L-threonine + NAD(+) = 3-amino-2-oxopropyl phosphate + CO2 + NADH [RHEA:32275]
Step 5 of 5: pyridoxine 5'-phosphate synthase (EC 2.6.99.2). Genes: pdxJ (IC761_15965, A0A7S9DCX9)
  3-amino-2-oxopropyl phosphate + 1-deoxy-D-xylulose 5-phosphate = pyridoxine 5'-phosphate + phosphate + 2 H2O + H(+) [RHEA:15265]
